# Exopolysaccharide biosynthesis - Edaphobacter albus
KEGG pathway edg00543
Organism: Edaphobacter albus (Prokaryotes > Bacteria > Acidobacteriota > Edaphobacter)
Projected from a reference pathway through KEGG orthologs, so not all of it need apply to this organism.
Class: Metabolism > Glycan biosynthesis and metabolism

Genes
H7846_08250: glycosyltransferase WbuB [K03208]
H7846_10635: putative colanic acid biosynthesis acetyltransferase [K03818; EC 2.3.1.-]
